One subsystem of KBase model GCF_000213215.1, a genome-scale metabolic model of Acidianus hospitalis W1: 11 reactions and 12 genes.
The model file names no subsystems; reactions are grouped by the subsystem or pathway that their identifiers have in BiGG, VMH, KEGG or MetaCyc, so a group may be only a fragment of its pathway.

1. L-Aspartic acid:oxygen oxidoreductase (deaminating), EC 1.4.3.16, 1.4.3.2
   H2O + O2 + L-Aspartate => NH3 + H2O2 + Oxaloacetate  (cytosol)
   Genes: nadB [AHOS_RS11580]
   KEGG R00357

2. L-Aspartate:2-oxoglutarate aminotransferase, EC 2.6.1.1
   2-Oxoglutarate + L-Aspartate <=> L-Glutamate + Oxaloacetate  (cytosol)
   Genes: AHOS_RS06975
   KEGG R00355

3. L-glutamine:D-fructose-6-phosphate isomerase (deaminating), EC 2.6.1.16
   L-Glutamine + D-fructose-6-phosphate <=> L-Glutamate + D-Glucosamine phosphate  (cytosol)
   Genes: glmS [AHOS_RS01715] and glmS [AHOS_RS07550]
   KEGG R00768

4. L-Glutamate:NAD+ oxidoreductase (deaminating), EC 1.4.1.2, 1.4.1.3, 1.4.1.4
   H2O + NAD + L-Glutamate <=> NADH + NH3 + 2-Oxoglutarate + H+  (cytosol)
   Genes: AHOS_RS02500
   KEGG R00243

5. L-Glutamate:NADP+ oxidoreductase (deaminating), EC 1.4.1.3, 1.4.1.4
   H2O + NADP + L-Glutamate <=> NADPH + NH3 + 2-Oxoglutarate + H+  (cytosol)
   Genes: AHOS_RS02500
   KEGG R00248

6. L-Glutamate:NADP+ oxidoreductase (transaminating), EC 1.4.1.13
   NADP + 2 L-Glutamate <=> NADPH + 2-Oxoglutarate + L-Glutamine + H+  (cytosol)
   Genes: AHOS_RS06370 and AHOS_RS06375
   KEGG R00114

7. L-Glutamine amidohydrolase, EC 3.5.1.2, 3.5.1.38, 6.3.5.4
   H2O + L-Glutamine => NH3 + L-Glutamate  (cytosol)
   Genes: AHOS_RS12105
   KEGG R00256

8. L-Glutamate:ammonia ligase (ADP-forming), EC 6.3.1.2
   ATP + NH3 + L-Glutamate => ADP + Phosphate + L-Glutamine + H+  (cytosol)
   Genes: AHOS_RS02340 and AHOS_RS11540 and glnA [AHOS_RS06565]
   KEGG R00253

9. L-Alanine:2-oxoglutarate aminotransferase, EC 2.6.1.2
   Pyruvate + L-Glutamate => 2-Oxoglutarate + L-Alanine  (cytosol)
   KEGG R00258

10. L-Citrulline:L-aspartate ligase (AMP-forming), EC 6.3.4.5
   ATP + L-Aspartate + Citrulline <=> PPi + AMP + 2 H+ + L-Argininosuccinate  (cytosol)
   Genes: AHOS_RS05715
   KEGG R01954

11. 2-(Nomega-L-arginino)succinate arginine-lyase (fumarate-forming), EC 4.3.2.1
   L-Argininosuccinate <=> L-Arginine + Fumarate  (cytosol)
   Genes: argH [AHOS_RS05710]
   KEGG R01086

Genes: nadB, argH, glmS, AHOS_RS02500, AHOS_RS02340, AHOS_RS11540, glnA, AHOS_RS12105, AHOS_RS06975, AHOS_RS05715, AHOS_RS06370, AHOS_RS06375

Subsystem: Alanine, aspartate and glutamate metabolism